Tetrahydrofolate interconversion in Pestalotiopsis fici W106-1

Class: One-carbon metabolism. Proteins placed by automatic annotation (unreviewed entries).

Member: glycine hydroxymethyltransferase (EC 2.1.2.1). Genes: PFICI_12392 (W3WNL4), PFICI_03095 (W3XGA8)
  (6R)-5,10-methylene-5,6,7,8-tetrahydrofolate + glycine + H2O = (6S)-5,6,7,8-tetrahydrofolate + L-serine [RHEA:15481]
Member: formate--tetrahydrofolate ligase (EC 6.3.4.3). Genes: PFICI_06587 (W3X6B3)
  (6S)-5,6,7,8-tetrahydrofolate + formate + ATP = (6R)-10-formyltetrahydrofolate + ADP + phosphate [RHEA:20221]
Other members. Genes: PFICI_08066 (W3X542), PFICI_05432 (W3XEC8)
